Ethanolamine degradation in Aurantimonas aggregata

Class: Amine and polyamine degradation. Proteins placed by automatic annotation (unreviewed entries).

Member: ethanolamine ammonia-lyase (EC 4.3.1.7). Genes: eutB (GTW51_04815, A0A6L9MED6), eutC (GTW51_04810, A0A6L9MEI2)
  ethanolamine = acetaldehyde + NH4(+) [RHEA:15313]
